# Propanoate metabolism - Kosakonia cowanii
KEGG pathway kco00640
Organism: Kosakonia cowanii (Prokaryotes > Bacteria > Enterobacteria > Kosakonia)
Derived from the reference map by orthology, which does not show that the pathway is active here.
Class: Metabolism > Carbohydrate metabolism

[Reactions]
* Propenoyl-CoA <=> 3-Hydroxypropionyl-CoA. 3-Hydroxypropionyl-CoA <=> Propenoyl-CoA + H2O (R03045, EC 4.2.1.17). Catalysed by 3-hydroxyacyl-CoA dehydrogenase / enoyl-CoA hydratase / 3-hydroxybutyryl-CoA epimerase: BWI95_21265; 3-hydroxyacyl-CoA dehydrogenase / enoyl-CoA hydratase / 3-hydroxybutyryl-CoA epimerase / enoyl-CoA isomerase: BWI95_22600.
* (Z)-But-2-ene-1,2,3-tricarboxylate <=> (2S,3R)-3-Hydroxybutane-1,2,3-tricarboxylate. (2S,3R)-3-Hydroxybutane-1,2,3-tricarboxylate <=> (Z)-But-2-ene-1,2,3-tricarboxylate + H2O (R04425, EC 4.2.1.99). Catalysed by aconitate hydratase 2 / 2-methylisocitrate dehydratase: BWI95_01700.
* (2S,3R)-3-Hydroxybutane-1,2,3-tricarboxylate <=> Succinate. (2S,3R)-3-Hydroxybutane-1,2,3-tricarboxylate <=> Pyruvate + Succinate (R00409, EC 4.1.3.30). Catalysed by isocitrate/methylisocitrate lyase: BWI95_04240.
* Propanoyl-CoA <=> Propionyladenylate. Propionyladenylate + CoA <=> AMP + Propanoyl-CoA (R00926, EC 6.2.1.1). Catalysed by acetyl-CoA synthetase: BWI95_03840.
* Propionyladenylate <=> Propanoate. ATP + Propanoate <=> Diphosphate + Propionyladenylate (R01354, EC 6.2.1.1). Catalysed by acetyl-CoA synthetase: BWI95_03840.
* Propanoyl phosphate <=> Propanoyl-CoA. Propanoyl-CoA + Orthophosphate <=> Propanoyl phosphate + CoA (R00921, EC 2.3.1.8). Catalysed by phosphate acetyltransferase: BWI95_21080.
* Enzyme N6-(dihydrolipoyl)lysine => Enzyme N6-(lipoyl)lysine. Enzyme N6-(dihydrolipoyl)lysine + NAD+ <=> Enzyme N6-(lipoyl)lysine + NADH + H+ (R07618, EC 1.8.1.4). Catalysed by dihydrolipoyl dehydrogenase: BWI95_01720, BWI95_11225.
* Propanoate <=> Propanoyl phosphate. ATP + Propanoate <=> ADP + Propanoyl phosphate (R01353, EC 2.7.2.1). Catalysed by acetate kinase: BWI95_21075.
* Propenoyl-CoA => Propanoyl-CoA. Propanoyl-CoA + NADP+ <=> Propenoyl-CoA + NADPH + H+ (R00919, EC 1.3.1.-). Catalysed by acrylyl-CoA reductase (NADPH): BWI95_19840.
* beta-Alanine <=> 3-Oxopropanoate. beta-Alanine + 2-Oxoglutarate <=> 3-Oxopropanoate + L-Glutamate (R00908, EC 2.6.1.19). Catalysed by 4-aminobutyrate aminotransferase: BWI95_09275.
* Acetyl-CoA => Malonyl-CoA. ATP + Acetyl-CoA + HCO3- <=> ADP + Orthophosphate + Malonyl-CoA (R00742, EC 6.4.1.2). Catalysed by acetyl-CoA carboxylase, biotin carboxylase subunit: BWI95_07635; acetyl-CoA carboxylase carboxyl transferase subunit alpha: BWI95_01410; acetyl-CoA carboxylase carboxyl transferase subunit beta: BWI95_21175; acetyl-CoA carboxylase biotin carboxyl carrier protein: BWI95_07630.
* Succinate <=> Succinyl-CoA. ATP + Succinate + CoA <=> ADP + Orthophosphate + Succinyl-CoA (R00405, EC 6.2.1.5). Catalysed by succinyl-CoA synthetase alpha subunit: BWI95_12415; succinyl-CoA synthetase beta subunit: BWI95_12410.
* 2-Hydroxybutanoic acid <=> 2-Oxobutanoate. 2-Hydroxybutanoic acid + NAD+ <=> 2-Oxobutanoate + NADH + H+ (R01000, EC 1.1.1.27). Catalysed by L-lactate dehydrogenase: BWI95_15935.
* Glycerone phosphate => Methylglyoxal. Glycerone phosphate <=> Methylglyoxal + Orthophosphate (R01016, EC 4.2.3.3). Catalysed by methylglyoxal synthase: BWI95_13665.
* Methylglyoxal => Hydroxyacetone. Methylglyoxal + NADPH + H+ <=> Hydroxyacetone + NADP+ (R02528, EC 1.1.1.-). Catalysed by NADP-dependent alcohol dehydrogenase: BWI95_06655.
